MapMan bin: Protein homeostasis > proteolysis > serine-type peptidase activities > mitochondrion Clp-type protease complex
Species: Magnolia biondii
Database: MapMan bin assignment (PLAZA 5.0)
Identifier: 19.4.2.8
Parent bin: Protein homeostasis > proteolysis > serine-type peptidase activities
Child terms with annotated genes: Protein homeostasis > proteolysis > serine-type peptidase activities > mitochondrion Clp-type protease complex > proteolytic component ClpP2 (1); Protein homeostasis > proteolysis > serine-type peptidase activities > mitochondrion Clp-type protease complex > chaperone component ClpX (5)

Protein homeostasis > proteolysis > serine-type peptidase activities > mitochondrion Clp-type protease complex > proteolytic component ClpP2 (1):
MBI04_g35280_MAGBIO

Protein homeostasis > proteolysis > serine-type peptidase activities > mitochondrion Clp-type protease complex > chaperone component ClpX (5):
- MBI03_g34266_MAGBIO
- MBI03_g28848_MAGBIO
- MBI12_g21981_MAGBIO
- MBI07_g40679_MAGBIO
- MBI06_g43031_MAGBIO
